Organism: Paraburkholderia acidiphila. Proteins placed by automatic annotation (unreviewed entries).

Sub-pathway: pyridoxine 5'-phosphate from D-erythrose 4-phosphate
Step 3 of 5: phosphoserine transaminase (EC 2.6.1.52). Genes: serC (FAZ97_10270, A0A7Z2J8I0)
  4-(phosphooxy)-L-threonine + 2-oxoglutarate = (R)-3-hydroxy-2-oxo-4-phosphooxybutanoate + L-glutamate [RHEA:16573]
  O-phospho-L-serine + 2-oxoglutarate = 3-phosphooxypyruvate + L-glutamate [RHEA:14329]
Step 4 of 5: 4-hydroxythreonine-4-phosphate dehydrogenase (EC 1.1.1.262). Genes: pdxA (FAZ97_11945, A0A7Z2JA40)
  4-(phosphooxy)-L-threonine + NAD(+) = 3-amino-2-oxopropyl phosphate + CO2 + NADH [RHEA:32275]
Step 5 of 5: pyridoxine 5'-phosphate synthase (EC 2.6.99.2). Genes: pdxJ (FAZ97_09710, A0A7Z2G4Z4)
  3-amino-2-oxopropyl phosphate + 1-deoxy-D-xylulose 5-phosphate = pyridoxine 5'-phosphate + phosphate + 2 H2O + H(+) [RHEA:15265]

Pathway: pyridoxine 5'-phosphate biosynthesis (cofactor biosynthesis) in Paraburkholderia acidiphila.
